Organism: Secale cereale

Inferred computationally, by protein orthology, from the curated rice pathway; names of forms and residue numbers follow that pathway's proteins.

Steps in order:

Step 1: GDP-mannose 4,6-dehydratase
Inputs: GDP-Man [cytosol]
Outputs: H2O [cytosol] + GDP-4-dehydro-6-deoxy-D-mannose [cytoplasm]
Enzyme or catalyst: GDP-mannose 4,6-dehydratase [Golgi membrane], GDP-mannose 4,6-dehydratase activity (EC 4.2.1.47)
Where:
  GDP-Man = GDP-alpha-D-mannose(2-)
  GDP-4-dehydro-6-deoxy-D-mannose = GDP-4-dehydro-6-deoxy-alpha-D-mannose
  GDP-mannose 4,6-dehydratase = any of SECCE5Rv1G0336250, SECCE2Rv1G0122100, Homologues of GDP-mannose 4,6 dehydratase 2 (LOC_OS06G04620.1), SECCE6Rv1G0415860, SECCE7Rv1G0492290, Homologues of NAD dependent epimerase/dehydratase family domain containing protein (LOC_OS03G16980.1), SECCE7Rv1G0475450, Homologues of NAD dependent epimerase/dehydratase family protein (LOC_OS06G08810.1), SECCE5Rv1G0337730, SECCE7Rv1G0478020
  Homologues of GDP-mannose 4,6 dehydratase 2 (LOC_OS06G04620.1) = any of SECCE4Rv1G0270160, SECCE4Rv1G0270150, SECCEUnv1G0536490, SECCE4Rv1G0270120, SECCEUnv1G0536480, SECCE4Rv1G0270140
  Homologues of NAD dependent epimerase/dehydratase family domain containing protein (LOC_OS03G16980.1) = any of SECCEUnv1G0555690, SECCE7Rv1G0477990
  Homologues of NAD dependent epimerase/dehydratase family protein (LOC_OS06G08810.1) = any of SECCE6Rv1G0416980, SECCE4Rv1G0256620
Followed by: step 2

Step 2: GDP-L-fucose synthase
Inputs: NADPH [cytosol] + GDP-4-dehydro-6-deoxy-D-mannose [cytoplasm]
Outputs: NADP+ [cytosol] + GDP-Fuc [cytosol]
Enzyme or catalyst: SECCE6Rv1G0441170 [cytosol], GDP-L-fucose synthase activity (EC 1.1.1.271)
Where:
  GDP-Fuc = GDP-L-fucose

Genes (18): SECCE2Rv1G0122100, SECCE4Rv1G0256620, SECCE4Rv1G0270120, SECCE4Rv1G0270140, SECCE4Rv1G0270150, SECCE4Rv1G0270160, SECCE5Rv1G0336250, SECCE5Rv1G0337730, SECCE6Rv1G0415860, SECCE6Rv1G0416980, SECCE6Rv1G0441170, SECCE7Rv1G0475450, SECCE7Rv1G0477990, SECCE7Rv1G0478020, SECCE7Rv1G0492290, SECCEUnv1G0536480, SECCEUnv1G0536490, SECCEUnv1G0555690

Pathway: GDP-L-fucose biosynthesis I (from GDP-D-mannose)
Plant Reactome R-SCR-1119620

Part of: Carbohydrate metabolism